Tetrahydrofolate biosynthesis in Sporocytophaga myxococcoides

Class: Cofactor biosynthesis. Proteins placed by automatic annotation (unreviewed entries).

Sub-pathway: 2-amino-4-hydroxy-6-hydroxymethyl-7,8-dihydropteridine diphosphate from 7,8-dihydroneopterin triphosphate
Step 3 of 4: dihydroneopterin aldolase (EC 4.1.2.25). Genes: MYP_29 (A0A098L9K9)
  7,8-dihydroneopterin = 6-hydroxymethyl-7,8-dihydropterin + glycolaldehyde [RHEA:10540]

Sub-pathway: 5,6,7,8-tetrahydrofolate from 7,8-dihydrofolate
Step 1 of 1: dihydrofolate reductase (EC 1.5.1.3). Genes: MYP_3493 (A0A098LIJ5)
  (6S)-5,6,7,8-tetrahydrofolate + NADP(+) = 7,8-dihydrofolate + NADPH + H(+) [RHEA:15009]

Not placed at a step:
Other members. Genes: MYP_1452 (A0A098LCW0)
